Fatty acid biosynthesis in Myotis davidii

Class: Lipid metabolism. Proteins placed by automatic annotation (unreviewed entries).

Member: beta-ketoacyl-[acyl-carrier-protein] synthase I (EC 2.3.1.41). Genes: MDA_GLEAN10006481 (L5MII4)
  a fatty acyl-[ACP] + malonyl-[ACP] + H(+) = a 3-oxoacyl-[ACP] + holo-[ACP] + CO2 [RHEA:22836]
  hexanoyl-[ACP] + malonyl-[ACP] + H(+) = 3-oxooctanoyl-[ACP] + holo-[ACP] + CO2 [RHEA:41836]
  decanoyl-[ACP] + malonyl-[ACP] + H(+) = 3-oxododecanoyl-[ACP] + holo-[ACP] + CO2 [RHEA:41868]
  dodecanoyl-[ACP] + malonyl-[ACP] + H(+) = 3-oxotetradecanoyl-[ACP] + holo-[ACP] + CO2 [RHEA:41884]
  octanoyl-[ACP] + malonyl-[ACP] + H(+) = 3-oxodecanoyl-[ACP] + holo-[ACP] + CO2 [RHEA:41852]
  tetradecanoyl-[ACP] + malonyl-[ACP] + H(+) = 3-oxohexadecanoyl-[ACP] + holo-[ACP] + CO2 [RHEA:41900]
  butanoyl-[ACP] + malonyl-[ACP] + H(+) = 3-oxohexanoyl-[ACP] + holo-[ACP] + CO2 [RHEA:41820]
Member: very-long-chain 3-oxoacyl-CoA synthase (EC 2.3.1.199). Genes: ELOVL1 (MDA_GLEAN10014364, L5LYK2)
  a very-long-chain acyl-CoA + malonyl-CoA + H(+) = a very-long-chain 3-oxoacyl-CoA + CO2 + CoA [RHEA:32727]
Member: very-long-chain (3R)-3-hydroxyacyl-CoA dehydratase (EC 4.2.1.134). Genes: MDA_GLEAN10007518 (L5LCG4), MDA_GLEAN10004580 (L5LRZ1)
  a very-long-chain (3R)-3-hydroxyacyl-CoA = a very-long-chain (2E)-enoyl-CoA + H2O [RHEA:45812]
  (3R)-hydroxyhexadecanoyl-CoA = (2E)-hexadecenoyl-CoA + H2O [RHEA:39159]
